One subsystem of EMBL GEMs Thiorhodospira sibirica ATCC 700588, a genome-scale metabolic model of Thiorhodospira sibirica ATCC 700588: 5 reactions and 6 genes.
The model file names no subsystems; reactions are grouped by the subsystem or pathway that their identifiers have in BiGG, VMH, KEGG or MetaCyc, so a group may be only a fragment of its pathway.

reaction | equation | compartment | EC | gene rule | PMID
Alanine racemase | L-Alanine <=> D-Alanine | cytosol | 5.1.1.1 | WP_006786829.1 | -
L-alanine transaminase | 2-Oxoglutarate + L-Alanine <=> L-Glutamate + Pyruvate | cytosol | 2.6.1.2 | WP_006786946.1 | -
Aspartate transaminase | 2-Oxoglutarate + L-Aspartate <=> L-Glutamate + Oxaloacetate | cytosol | 2.6.1.1 | WP_006787651.1 | -
Asparagine synthase (glutamine-hydrolysing) | L-Aspartate + ATP + L-Glutamine + H2O => AMP + L-Asparagine + L-Glutamate + H+ + Diphosphate | cytosol | 6.3.5.4 | WP_006786084.1 or WP_006787309.1 | -
L-aspartate oxidase | L-Aspartate + H2O + O2 => Hydrogen peroxide + Ammonium + Oxaloacetate | cytosol | 1.4.3.2 | WP_006787888.1 | -

Genes: WP_006786829.1, WP_006786946.1, WP_006786084.1, WP_006787309.1, WP_006787888.1, WP_006787651.1

Subsystem: Alanine and Aspartate Metabolism